Protein biosynthesis > ribosome biogenesis > rRNA biosynthesis > post-transcriptional rRNA modification
Triticum turgidum, MapMan bin assignment (PLAZA 5.0)

Identifier: 17.1.1.2
Parent bin: Protein biosynthesis > ribosome biogenesis > rRNA biosynthesis
Child terms with annotated genes: Protein biosynthesis > ribosome biogenesis > rRNA biosynthesis > post-transcriptional rRNA modification > methylation (24); Protein biosynthesis > ribosome biogenesis > rRNA biosynthesis > post-transcriptional rRNA modification > pseudouridylation (14)

Protein biosynthesis > ribosome biogenesis > rRNA biosynthesis > post-transcriptional rRNA modification > methylation (24):
TRITD1Av1G216780, TRITD1Bv1G195520, TRITD1Bv1G205330, TRITD2Av1G033580, TRITD2Av1G035520, TRITD2Av1G035530, TRITD2Av1G093670, TRITD2Bv1G042400, TRITD2Bv1G045170, TRITD3Av1G208460, TRITD3Bv1G188740, TRITD4Av1G030910, TRITD4Bv1G138540, TRITD5Bv1G161650, TRITD6Av1G015280, TRITD6Av1G214580, TRITD6Av1G221640, TRITD6Bv1G021620, TRITD6Bv1G213230, TRITD6Bv1G222320, TRITD7Av1G180720, TRITD7Av1G252740, TRITD7Bv1G141550, TRITD7Bv1G202240

Protein biosynthesis > ribosome biogenesis > rRNA biosynthesis > post-transcriptional rRNA modification > pseudouridylation (14):
TRITD4Av1G094000, TRITD3Av1G198120, TRITD6Av1G146330, TRITD1Av1G190850, TRITD2Bv1G059110, TRITD4Bv1G160600, TRITD3Bv1G181570, TRITD6Av1G148340, TRITD6Bv1G131460, TRITD2Av1G044880, TRITD2Av1G044870, TRITD6Bv1G133080, TRITD1Bv1G179550, TRITD4Av1G012630
